A KEGG organism pathway
Organism: Achromobacter spanius (Prokaryotes > Bacteria > Betaproteobacteria > Achromobacter)
Projected from a reference pathway through KEGG orthologs, so not all of it need apply to this organism.

Genes:
* CVS48_09740: molecular chaperone HtpG [K04079]
* CVS48_14775: tRNA-Met [K14230]
* CVS48_26515: tRNA-Met [K14230]
* CVS48_26920: tRNA-Met [K14230]
* CVS48_27185: tRNA-Met [K14230]
* CVS48_00415: molecular chaperone DnaK [K04043]
* groL (CVS48_11160): chaperonin GroEL [K04077; EC 5.6.1.7]
* CVS48_01720: gamma-glutamylcyclotransferase [K07232; EC 4.3.2.7]
* CVS48_02385: gamma-glutamylcyclotransferase [K07232; EC 4.3.2.7]

The pathway described above: Integrated stress response (ISR) signaling pathway - Achromobacter spanius
KEGG pathway asw04156
Class: Cellular Processes > Cell growth and death
